# Neisseria gonorrhoeae NG-k51.05

Carbohydrate-active enzymes of this genome, by CAZy family (locus or protein name [GenBank protein]).
Taxonomy ID: 1247414
Lineage: cellular organisms; Bacteria; Pseudomonadati; Pseudomonadota; Betaproteobacteria; Neisseriales; Neisseriaceae; Neisseria; Neisseria gonorrhoeae
Glycoside Hydrolases (GH) in 8 proteins; GlycosylTransferases (GT) in 23 proteins; Carbohydrate Esterases (CE) in 1 proteins; Carbohydrate-Binding Modules (CBM) in 3 proteins

GH3
  T556_00765 [APW52515.1]
GH23
  T556_12080 [APW54433.1]
  T556_03420 [APW52977.1]
GH23+CBM50+CBM50
  T556_05975 [APW53418.1]
GH102
  T556_10400 [APW54152.1]
GH103
  T556_05880 [APW53401.1]
GH104
  T556_04905 [APW53231.1]
GHnc
  T556_10640 [APW54196.1]
GT2
  T556_01490 [APW52638.1]
  T556_12200 (fragment) [APW54456.1]
  T556_12175 (fragment) [APW54452.1]
  T556_08675 (fragment) [APW53871.1]
  T556_08160 [APW53787.1]
  T556_12195 (fragment) [APW54455.1]
GT4
  T556_00490 (fragment) [APW52467.1]
  T556_11655 [APW54366.1]
  T556_08155 [APW53786.1]
  T556_11755 [APW54378.1]
GT8
  T556_12190 (fragment) [APW54577.1]
  T556_12185 (fragment) [APW54454.1]
GT9
  T556_09765 [APW54042.1]
  T556_03660 [APW53012.1]
GT19
  T556_11530 [APW54349.1]
GT25
  T556_12205 [APW54457.1]
  T556_12180 [APW54453.1]
GT28
  T556_07185 [APW53625.1]
GT30
  T556_09660 [APW54023.1]
GT51
  T556_00575 [APW52482.1]
  T556_06800 [APW53561.1]
GT52
  T556_03150 [APW52935.1]
GT119
  T556_07180 [APW53624.1]
CE11
  T556_10485 [APW54166.1]
CBM50
  T556_03310 [APW52959.1]
  T556_11020 [APW54257.1]